Translation factors in Pseudoleptotrichia goodfellowii JCM16774

Genome GCF_007990505.1 (Fusobacteriota); 11 of 21 orthologous groups present.

- TufA, Translation elongation factor EF-Tu, a GTPase (COG0050): FVE72_RS03175 (WP_026737229.1, 394 aa)
- Pth, Peptidyl-tRNA hydrolase (COG0193; EC 3.1.1.29): FVE72_RS00145 (WP_026736782.1, 188 aa)
- PrfA, Protein chain release factor RF1 (COG0216): FVE72_RS08490 (WP_006807052.1, 359 aa)
- Efp, Translation elongation factor P (EF-P)/translation initiation factor 5A (eIF-5A) (COG0231): FVE72_RS06275 (WP_006806577.1, 191 aa)
- Tsf, Translation elongation factor EF-Ts (COG0264): FVE72_RS03200 (WP_026737234.1, 293 aa)
- InfC, Translation initiation factor IF-3 (COG0290): FVE72_RS06905 (WP_006806781.1, 177 aa)
- InfA, Translation initiation factor IF-1 (COG0361): FVE72_RS09845 (WP_006807623.1, 72 aa)
- FusA, Translation elongation factor EF-G, a GTPase (COG0480): FVE72_RS07785 (WP_026737901.1, 664 aa), FVE72_RS10640 (WP_026738302.1, 692 aa)
- InfB, Translation initiation factor IF-2, a GTPase (COG0532): FVE72_RS05505 (WP_232049505.1, 857 aa)
- PrfB, Protein chain release factor PrfB (COG1186): FVE72_RS07255 (WP_232049431.1, 364 aa)
- SelB, Selenocysteine-specific translation elongation factor SelB (COG3276): FVE72_RS04235 (WP_026737374.1, 625 aa)
Not found in this genome: SUI1 (COG0023), SUI2 (COG1093), GCD2 (COG1184), eRF1 (COG1503), GCD7 (COG1601), TIF6 (COG1976), EFB1 (COG2092), PrfC (COG4108), TEF1 (COG5256), GCD11 (COG5257)
